Organism: Arabidopsis thaliana
Source: MapMan bin assignment (PLAZA 5.0)

Genes assigned to this bin (16):
AT2G37610, AT1G08035, AT1G60783, AT1G08180, LGO, AT5G02420, AT5G40460, SIM, AT3G20898, AT2G28330, AT1G51355, AT1G07500, AT5G02220, AT3G27630, AT2G28870, AT1G10690

MapMan bin: Cell cycle organisation > cell cycle control > cyclin-dependent regulation > cyclin-dependent protein kinase inhibitor activities > inhibitor (SIM)
Identifier: 13.1.1.3.2
Parent bin: Cell cycle organisation > cell cycle control > cyclin-dependent regulation > cyclin-dependent protein kinase inhibitor activities
